# Pentose and glucuronate interconversions - Marinobacterium iners
KEGG pathway mgeo00040
Organism: Marinobacterium iners (Prokaryotes > Bacteria > other Gammaproteobacteria > Marinobacterium)
Derived from the reference map by orthology, which does not show that the pathway is active here.
Class: Metabolism > Carbohydrate metabolism

Reactions:
UDP-glucose <=> UDP-glucuronate. UDP-glucose + H2O + 2 NAD+ <=> UDP-glucuronate + 2 NADH + 2 H+ (R00286, EC 1.1.1.22). Catalysed by UDPglucose 6-dehydrogenase: CFI10_10550, CFI10_18130.
D-Glucose 1-phosphate => UDP-glucose. UTP + D-Glucose 1-phosphate <=> Diphosphate + UDP-glucose (R00289, EC 2.7.7.9). Catalysed by UTP--glucose-1-phosphate uridylyltransferase: galU (CFI10_14105).
D-Ribulose 5-phosphate <=> D-Xylulose 5-phosphate (R01529, EC 5.1.3.1). Catalysed by ribulose-phosphate 3-epimerase: CFI10_03255.
